Organism: Lotus japonicus
Source: MapMan bin assignment (MapMan store resource 543)

Genes assigned to this bin (1):
- lotjagi1g1v0551100

MapMan bin: Protein biosynthesis > organelle machinery > plastidial ribosome biogenesis > small ribosomal subunit proteome > component cS23
Identifier: 17.6.2.3.23
Parent bin: Protein biosynthesis > organelle machinery > plastidial ribosome biogenesis > small ribosomal subunit proteome
